# Valine, leucine and isoleucine degradation - Hoylesella enoeca
KEGG pathway peo00280
Organism: Hoylesella enoeca (Prokaryotes > Bacteria > Bacteroidota > Hoylesella)
Genes are placed on KEGG's reference pathway by orthology. The organism may not use every step.
Class: Metabolism > Amino acid metabolism

Reactions:
L-Leucine <=> 4-Methyl-2-oxopentanoate. L-Leucine + 2-Oxoglutarate <=> 4-Methyl-2-oxopentanoate + L-Glutamate (R01090, EC 2.6.1.42). Catalysed by branched-chain amino acid aminotransferase: AS203_03940.
Enzyme N6-(dihydrolipoyl)lysine => Enzyme N6-(lipoyl)lysine. Enzyme N6-(dihydrolipoyl)lysine + NAD+ <=> Enzyme N6-(lipoyl)lysine + NADH + H+ (R07618, EC 1.8.1.4). Catalysed by dihydrolipoyl dehydrogenase: AS203_07195.
L-Valine <=> 3-Methyl-2-oxobutanoic acid. L-Valine + 2-Oxoglutarate <=> 3-Methyl-2-oxobutanoic acid + L-Glutamate (R01214, EC 2.6.1.42). Catalysed by branched-chain amino acid aminotransferase: AS203_03940.
L-Isoleucine <=> (S)-3-Methyl-2-oxopentanoic acid. L-Isoleucine + 2-Oxoglutarate <=> (S)-3-Methyl-2-oxopentanoic acid + L-Glutamate (R02199, EC 2.6.1.42). Catalysed by branched-chain amino acid aminotransferase: AS203_03940.
